Pathway: Histidine metabolism - Fervidobacterium islandicum
KEGG pathway fia00340
Organism: Fervidobacterium islandicum (Prokaryotes > Bacteria > Thermotogota > Fervidobacterium)
Derived from the reference map by orthology, which does not show that the pathway is active here.
Class: Metabolism > Amino acid metabolism

Histidine degradation, histidine => N-formiminoglutamate => glutamate (module M00045, complete in this genome):
1) L-Histidine => Urocanate. L-Histidine <=> Urocanate + Ammonia (R01168, EC 4.3.1.3). Catalysed by histidine ammonia-lyase: hutH (NA23_02140).
2) Urocanate => 4-Imidazolone-5-propanoate. 4-Imidazolone-5-propanoate <=> Urocanate + H2O (R02914, EC 4.2.1.49). Catalysed by urocanate hydratase: hutU (NA23_09280).
3) 4-Imidazolone-5-propanoate => N-Formimino-L-glutamate. 4-Imidazolone-5-propanoate + H2O <=> N-Formimino-L-glutamate (R02288, EC 3.5.2.7). Catalysed by imidazolonepropionase: hutI (NA23_00205).
4) N-Formimino-L-glutamate => N-Formyl-L-glutamate. Reaction R02286. No gene is listed for this step.
5) N-Formyl-L-glutamate => L-Glutamate. Reaction R00525. No gene is listed for this step.
Alternative to steps 4-5: N-Formimino-L-glutamate <=> L-Glutamate. 5-Formiminotetrahydrofolate + L-Glutamate <=> Tetrahydrofolate + N-Formimino-L-glutamate (R02287, EC 2.1.2.5). Catalysed by glutamate formiminotransferase / 5-formyltetrahydrofolate cyclo-ligase: ftcD (NA23_05005).

Further reactions:
L-Histidinol phosphate => L-Histidinol. L-Histidinol phosphate + H2O <=> L-Histidinol + Orthophosphate (R03013, EC 3.1.3.15). Catalysed by histidinol-phosphatase (PHP family): NA23_03375.

Modules complete in this genome:
Histidine degradation, histidine => N-formiminoglutamate => glutamate (M00045)
